Organism: Marchantia polymorpha
Source: MapMan bin assignment (MapMan store resource 538)

Genes assigned to this bin (1):
- mapoly0001s0351

MapMan bin: RNA processing > pre-RNA splicing > spliceosome-associated non-snRNP MOS4-associated complex (MAC) > associated components > component Bud31
Identifier: 16.1.3.2.9
Parent bin: RNA processing > pre-RNA splicing > spliceosome-associated non-snRNP MOS4-associated complex (MAC) > associated components
